7,8-dihydroneopterin triphosphate biosynthesis in Sphaeroforma arctica JP610

Class: Cofactor biosynthesis. Proteins placed by automatic annotation (unreviewed entries).

Other members. Genes: SARC_07028 (A0A0L0FVH0)
